Prostaglandin biosynthesis in Cebus imitator

Class: Lipid metabolism. Proteins placed by automatic annotation (unreviewed entries).

Member: prostaglandin-E synthase (EC 5.3.99.3). Genes: ENSCCAG00000021211.1 (A0A2K5PTI9), ENSCCAG00000028637.1 (A0A2K5R0D7)
  prostaglandin H2 = prostaglandin E2 [RHEA:12893]
Member: prostaglandin-E synthase (EC 5.3.99.3). Genes: PTGES2 (A0A2K5SA22)
  prostaglandin H2 = prostaglandin E2 [RHEA:12893]
  prostaglandin H2 = (12S)-hydroxy-(5Z,8E,10E)-heptadecatrienoate + malonaldehyde [RHEA:48644]
Member: prostaglandin-endoperoxide synthase (EC 1.14.99.1). Genes: PTGS2 (A0A2K5R2W1)
  (5Z,8Z,11Z,14Z)-eicosatetraenoate + AH2 + 2 O2 = prostaglandin H2 + A + H2O [RHEA:23728]
  (9Z,12Z)-octadecadienoate + AH2 + O2 = (9R)-hydroxy-(10E,12Z)-octadecadienoate + A + H2O [RHEA:75447]
  (9Z,12Z)-octadecadienoate + AH2 + O2 = (13S)-hydroxy-(9Z,11E)-octadecadienoate + A + H2O [RHEA:75451]
  (9Z,12Z)-octadecadienoate + AH2 + O2 = (13R)-hydroxy-(9Z,11E)-octadecadienoate + A + H2O [RHEA:75455]
  (9Z,12Z)-octadecadienoate + AH2 + O2 = (9S)-hydroxy-(10E,12Z)-octadecadienoate + A + H2O [RHEA:75459]
  prostaglandin G2 + AH2 = prostaglandin H2 + A + H2O [RHEA:42600]
  (5Z,8Z,11Z,14Z)-eicosatetraenoate + 2 O2 = prostaglandin G2 [RHEA:42596]
  (15S)-hydroperoxy-(5Z,8Z,11Z,13E)-eicosatetraenoate + AH2 = (15S)-hydroxy-(5Z,8Z,11Z,13E)-eicosatetraenoate + A + H2O [RHEA:48856]
  (5S)-hydroxy-(6E,8Z,11Z,14Z)-eicosatetraenoate + AH2 + O2 = (5S,15S)-dihydroxy-(6E,8Z,11Z,13E)-eicosatetraenoate + A + H2O [RHEA:48808]
  (9Z,12Z)-octadecadienoate + AH2 + O2 = 9-hydroxy-(10E,12Z)-octadecadienoate + A + H2O [RHEA:50864]
  2-(5Z,8Z,11Z,14Z-eicosatetraenoyl)-glycerol + 2 O2 = 2-glyceryl-prostaglandin G2 [RHEA:45288]
  (5Z,8Z,11Z,14Z)-eicosatetraenoate + AH2 + O2 = (15R)-hydroxy-(5Z,8Z,11Z,13E)-eicosatetraenoate + A + H2O [RHEA:50856]
  (9Z,12Z)-octadecadienoate + AH2 + O2 = 13-hydroxy-(9Z,11E)-octadecadienoate + A + H2O [RHEA:50860]
  (5Z,8Z,11Z,14Z,17Z)-eicosapentaenoate + AH2 + O2 = (18R)-hydroxy-(5Z,8Z,11Z,14Z,16E)-eicosapentaenoate + A + H2O [RHEA:48836]
  (7Z,10Z,13Z,16Z,19Z)-docosapentaenoate + AH2 + O2 = 13R-hydroxy-(7Z,10Z,14E,16Z,19Z)-docosapentaenoate + A + H2O [RHEA:48852]
  prostaglandin G3 + AH2 = prostaglandin H3 + A + H2O [RHEA:50448]
  2-(5Z,8Z,11Z,14Z)-eicosatetraenoyl-sn-glycero-3-phosphocholine + AH2 + O2 = 2-[(15S)-hydroxy-(5Z,8Z,11Z,13E)-eicosatetraenoyl]-sn-glycero-3-phosphocholine + A + H2O [RHEA:53684]
  (8Z,11Z,14Z)-eicosatrienoate + 2 O2 = prostaglandin G1 [RHEA:50424]
  2-(5Z,8Z,11Z,14Z)-eicosatetraenoyl-sn-glycero-3-phosphocholine + AH2 + O2 = 2-[(11R)-hydroxy-(5Z,8Z,12E,14Z)-eicosatetraenoyl]-sn-glycero-3-phosphocholine + A + H2O [RHEA:53676]
  2-(prostaglandin G2)-sn-glycero-3-phosphoethanolamine + AH2 = 2-(prostaglandin H2)-sn-glycero-3-phosphoethanolamine + A + H2O [RHEA:54208]
  2-(prostaglandin G2)-sn-glycero-3-phosphocholine + AH2 = 2-(prostaglandin H2)-sn-glycero-3-phosphocholine + A + H2O [RHEA:54216]
  (5Z,8Z,11Z,14Z,17Z)-eicosapentaenoate + AH2 + O2 = (11R)-hydroxy-(5Z,8Z,12E,14Z,17Z)-eicosapentaenoate + A + H2O [RHEA:50848]
  2-(5Z,8Z,11Z,14Z)-eicosatetraenoyl-sn-glycero-3-phosphoethanolamine + 2 O2 = 2-(prostaglandin G2)-sn-glycero-3-phosphoethanolamine [RHEA:54204]
  (5S)-hydroxy-(6E,8Z,11Z,14Z)-eicosatetraenoate + AH2 + O2 = (5S,15R)-dihydroxy-(6E,8Z,11Z,13E)-eicosatetraenoate + A + H2O [RHEA:48812]
  (5Z,8Z,11Z,14Z)-eicosatetraenoate + AH2 + O2 = (11R)-hydroxy-(5Z,8Z,12E,14Z)-eicosatetraenoate + A + H2O [RHEA:50852]
  (5Z,8Z,11Z,14Z)-eicosatetraenoate + O2 = (15R)-hydroperoxy-(5Z,8Z,11Z,13E)-eicosatetraenoate [RHEA:42284]
  (5Z,8Z,11Z,14Z,17Z)-eicosapentaenoate + 2 O2 = prostaglandin G3 [RHEA:50444]
  2-(5Z,8Z,11Z,14Z)-eicosatetraenoyl-sn-glycero-3-phosphocholine + 2 O2 = 2-(prostaglandin G2)-sn-glycero-3-phosphocholine [RHEA:54212]
  (5Z,8Z,11Z,14Z,17Z)-eicosapentaenoate + AH2 + O2 = (15R)-hydroxy-(5Z,8Z,11Z,13E,17Z)-eicosapentaenoate + A + H2O [RHEA:48840]
  prostaglandin G1 + AH2 = prostaglandin H1 + A + H2O [RHEA:50432]
  2-glyceryl-prostaglandin G2 + AH2 = 2-glyceryl-prostaglandin H2 + A + H2O [RHEA:45292]
  (4Z,7Z,10Z,13Z,16Z,19Z)-docosahexaenoate + AH2 + O2 = 13-hydroxy-(4Z,7Z,10Z,14E,16Z,19Z)-docosahexaenoate + A + H2O [RHEA:48820]
  (5Z,8Z,11Z,14Z)-eicosatetraenoate + O2 = 11R-hydroperoxy-(5Z,8Z,12E,14Z)-eicosatetraenoate [RHEA:42280]
  (5S)-hydroxy-(6E,8Z,11Z,14Z)-eicosatetraenoate + AH2 + O2 = (5S,11R)-dihydroxy-(6E,8Z,12E,14Z)-eicosatetraenoate + A + H2O [RHEA:48804]
  (5Z,8Z,11Z,14Z,17Z)-eicosapentaenoate + AH2 + O2 = (15S)-hydroxy-(5Z,8Z,11Z,13E,17Z)-eicosapentaenoate + A + H2O [RHEA:50196]
  (5Z,8Z,11Z,14Z,17Z)-eicosapentaenoate + AH2 + O2 = (18S)-hydroxy-(5Z,8Z,11Z,14Z,16E)-eicosapentaenoate + A + H2O [RHEA:50200]
  2-(5Z,8Z,11Z,14Z)-eicosatetraenoyl-sn-glycero-3-phosphocholine + AH2 + O2 = 2-[(15R)-hydroxy-(5Z,8Z,11Z,13E)-eicosatetraenoyl]-sn-glycero-3-phosphocholine + A + H2O [RHEA:53680]
  (4Z,7Z,10Z,13Z,16Z,19Z)-docosahexaenoate + AH2 + O2 = 17R-hydroxy-(4Z,7Z,10Z,13Z,15E,19Z)-docosahexaenoate + A + H2O [RHEA:48816]
Member: prostaglandin-endoperoxide synthase (EC 1.14.99.1). Genes: PTGS1 (A0A2K5PNK8)
  (9Z,12Z)-octadecadienoate + AH2 + O2 = (13S)-hydroxy-(9Z,11E)-octadecadienoate + A + H2O [RHEA:75451]
  (9Z,12Z)-octadecadienoate + AH2 + O2 = (13R)-hydroxy-(9Z,11E)-octadecadienoate + A + H2O [RHEA:75455]
  (9Z,12Z)-octadecadienoate + AH2 + O2 = (9R)-hydroxy-(10E,12Z)-octadecadienoate + A + H2O [RHEA:75447]
  (9Z,12Z)-octadecadienoate + AH2 + O2 = (9S)-hydroxy-(10E,12Z)-octadecadienoate + A + H2O [RHEA:75459]
  (5Z,8Z,11Z,14Z)-eicosatetraenoate + AH2 + 2 O2 = prostaglandin H2 + A + H2O [RHEA:23728]
  prostaglandin G2 + AH2 = prostaglandin H2 + A + H2O [RHEA:42600]
  (5Z,8Z,11Z,14Z)-eicosatetraenoate + 2 O2 = prostaglandin G2 [RHEA:42596]
Member: prostaglandin-endoperoxide synthase (EC 1.14.99.1). Genes: PTGS1 (A0A2K5PNJ7)
  (9Z,12Z)-octadecadienoate + AH2 + O2 = (9S)-hydroxy-(10E,12Z)-octadecadienoate + A + H2O [RHEA:75459]
  (9Z,12Z)-octadecadienoate + AH2 + O2 = (9R)-hydroxy-(10E,12Z)-octadecadienoate + A + H2O [RHEA:75447]
  (5Z,8Z,11Z,14Z)-eicosatetraenoate + AH2 + 2 O2 = prostaglandin H2 + A + H2O [RHEA:23728]
  (9Z,12Z)-octadecadienoate + AH2 + O2 = (13S)-hydroxy-(9Z,11E)-octadecadienoate + A + H2O [RHEA:75451]
  (9Z,12Z)-octadecadienoate + AH2 + O2 = (13R)-hydroxy-(9Z,11E)-octadecadienoate + A + H2O [RHEA:75455]
  (5Z,8Z,11Z,14Z)-eicosatetraenoate + 2 O2 = prostaglandin G2 [RHEA:42596]
  prostaglandin G2 + AH2 = prostaglandin H2 + A + H2O [RHEA:42600]
Other members. Genes: PTGS1 (A0A2K5PNK7)
